# RNA biosynthesis > DNA-dependent RNA polymerase (Pol) complexes > Pol V catalytic components

Organism: Pisum sativum
Source: MapMan bin assignment (PLAZA 5.0)

RNA biosynthesis > DNA-dependent RNA polymerase (Pol) complexes > Pol V catalytic components > subunit 1 (1):
- Psat4g144400

RNA biosynthesis > DNA-dependent RNA polymerase (Pol) complexes > Pol V catalytic components > subunit 2 (1):
Psat5g032960

Identifier: 15.1.5
Parent bin: RNA biosynthesis > DNA-dependent RNA polymerase (Pol) complexes
Child terms with annotated genes: RNA biosynthesis > DNA-dependent RNA polymerase (Pol) complexes > Pol V catalytic components > subunit 1 (1); RNA biosynthesis > DNA-dependent RNA polymerase (Pol) complexes > Pol V catalytic components > subunit 2 (1)
